Proteoglycans in cancer - Nannospalax galili (Upper Galilee mountains blind mole rat)
KEGG pathway ngi05205
Organism: Nannospalax galili (Upper Galilee mountains blind mole rat) (Eukaryotes > Animals > Mammals > Rodents)
Genes are placed on KEGG's reference pathway by orthology. The organism may not use every step.
Class: Human Diseases > Cancer: overview

Interactions and regulation (reference wiring, genes placed by orthology)
  Hpse/Hpse2 changes state to Sdc1.
  Sdc1 indirectly activates Mapk3/Mapk1 by phosphorylation.
  Mapk3/Mapk1 indirectly induces expression of Mmp9, Plau and Plaur.
  Mmp9 inhibits Sdc1.
  Erbb2 activates Grb2.
  Erbb2 binds Cd44.
  Cd44 activates Vav3 group (Vav3, Vav1, Vav2, 103745151 [VAV]).
  Cd44 binds Hyaluronic acid.
  Vav3 group activates Rac1.
  Grb2 indirectly activates Hras group (Hras, Kras, Nras, Rras, Rras2, Mras).
  Hras group activates Braf/Raf1/Araf.
  Braf/Raf1/Araf activates Map2k1/Map2k2 by phosphorylation.
  Map2k1/Map2k2 activates Mapk3/Mapk1 by phosphorylation.
  Src activates Hcls1/Cttn by phosphorylation.
  Col1a2/Col1a1 activates Itga2/Itgb1.
  Vtn activates Itgav/Itgb3.
  Vtn binds Heparan sulfate.
  Heparan sulfate binds Itga2/Itgb1.
  Sdc1 activates Itgav/Itgb3.
  Cd44 binds Cdc42 and Iqgap1.
  Iqgap1 activates Mapk3/Mapk1.
  Mapk3/Mapk1 phosphorylates Elk1 and Esr1.
  Esr1 induces expression of Ccnd1.
  Elk1 induces expression of Ccnd1.
  Cdc42 activates Pak1.
  Pak1 binds Flna/103726600 [FLNA]/103752279 [FLNA] and Tiam1.
  Tiam1 activates Rac1.
  Rac1 acts indirectly on Pak1.
  The complex of Cdc42 + Iqgap1 binds Actg1/Actb.
  Fn1 binds Heparan sulfate.
  Fn1 activates Itgav/Itgb5.
  Binding domain for HGF in heparin/heparan sulfate binds Hgf.
  Hgf activates Met.
  Met activates Gab1 and Grb2.
  Braf/Raf1/Araf indirectly activates Mapk3/Mapk1 by phosphorylation.
  Gab1 activates Pik3cd group (Pik3cd, Pik3ca, Pik3cb, Pik3r2, Pik3r3, Pik3r1).
  Pik3cd group indirectly activates Akt3/Akt2/Akt1 by phosphorylation.
  Cd44 activates Tiam1, Arhgef1 and Arhgef12.
  Arhgef12 activates Rhoa/103743359 [RHOA].
  Rhoa/103743359 [RHOA] activates Plce1.
  Plce1 acts indirectly on Itpr1/Itpr3.
  Itpr1/Itpr3 indirectly activates Camk2b group (Camk2b, Camk2g, Camk2d, Camk2a).
  Camk2b group phosphorylates Flna/103726600 [FLNA]/103752279 [FLNA].
  Arhgef1 binds Rhoa/103743359 [RHOA].
  Rhoa/103743359 [RHOA] binds Rock1/Rock2.
  Rock1/Rock2 acts indirectly on Ank2/Ank3/103749415 [ANK1].
  Rock1/Rock2 activates Gab1, Slc9a1 and Ppp1ca group (Ppp1ca, Ppp1cb, Ppp1cc, Ppp1r12a, Ppp1r12b, Ppp1r12c) by phosphorylation.
  Ank2/Ank3/103749415 [ANK1] binds Tiam1.
  Fn1 activates Itga5/Itgb1.
  Sdc1 activates Wnt1.
  Wnt1 activates Fzd2 group (Fzd2, Fzd3, Fzd4, Fzd5, Fzd8, Fzd6, Fzd1, Fzd7, Fzd9, Fzd10).
  Fzd2 group indirectly activates Ctnnb1.
  Ezr activates Actg1/Actb.
  Cd44 binds Ank2/Ank3/103749415 [ANK1].
  Ank2/Ank3/103749415 [ANK1] activates Itpr1/Itpr3.
  Cd44 binds Nanog and Twist2.
  Nanog binds the complex of Ddx5 + Drosha and Stat3.
  Rdx activates Actg1/Actb.
  Msn activates Actg1/Actb.
  Fn1 binds Binding domain for FGF2 in heparin/heparan sulfate.
  Fn1 activates Sdc4.
  Binding domain for FGF2 in heparin/heparan sulfate binds Fgf2.
  Fgf2 activates Fgfr1.
  Fgfr1 activates Frs2 and Plcg1/Plcg2/103725694 [PLCG2].
  Plcg1/Plcg2/103725694 [PLCG2] indirectly activates Prkca/Prkcb/Prkcg.
  Frs2 indirectly activates the complex of Grb2 + Ptpn11.
  The complex of Grb2 + Ptpn11 activates Sos2/Sos1.
  Sos2/Sos1 activates Hras group.
  Hras group indirectly activates Mapk3/Mapk1 by phosphorylation.
  Itga5/Itgb1 activates Src.
  Src activates Ptk2.
  Sdc4 activates Prkca, Nudt16l1, Pxn and Ptk2.
  The complex of Egfr + Cav1/Cav2/Cav3 acts indirectly on Cd63.
  Binding domain for FGF2 in heparin/heparan sulfate binds Hbegf.
  Fgfr1 indirectly activates Mapk3/Mapk1 by phosphorylation.
  Hbegf activates Egfr.
  Egfr indirectly activates Mapk3/Mapk1 by phosphorylation.
  Gpc1 activates Hbegf and Fgf2.
  Dcn binds Igf1, Egfr, the complex of Tlr2 + Tlr4, Erbb2/Erbb3/Erbb4 and Met.
  Dcn inhibits Tgfb1.
  Igf1 binds Igf1r.
  Igf1r activates Pik3cd group by phosphorylation.
  Pik3cd group indirectly activates Pdpk1.
  Akt3/Akt2/Akt1 indirectly activates Mtor.
  Mtor activates Rps6kb2/Rps6kb1 by phosphorylation.
  Rps6kb2/Rps6kb1 activates the complex of Eif4b + Rps6.
  Pdpk1 indirectly activates Rps6kb2/Rps6kb1.
  Egfr indirectly activates Casp3/103744668 [CASP3] and Mapk3/Mapk1.
  Mapk3/Mapk1 indirectly induces expression of Cdkn1a.
  Erbb2/Erbb3/Erbb4 indirectly inhibits Ctnnb1, Myc and Hif1a.
  Myc induces expression of Tfap4.
  Tfap4 inhibits Cdkn1a.
  Ctnnb1 induces expression of Vegfa.
  Hif1a induces expression of Vegfa.
  The complex of Tlr2 + Tlr4 indirectly induces expression of Pdcd4, Tnf and Il12b.
  Met binds Cbl.
  Cbl indirectly inhibits Myc, Ctnnb1 and Hif1a.
  Cbl indirectly induces expression of Timp3 and Thbs1.
  Thbs1 inhibits Mmp2 and Mmp9.
  Mmp2 inhibits Vegfa.
  Vegfa inhibits Kdr.
  Mmp9 inhibits Vegfa.
  Timp3 inhibits Mmp2 and Mmp9.
  Heparan sulfate binds Wnt1 group (Wnt1, Wnt2b, Wnt2, Wnt3, Wnt3a, Wnt4, Wnt5b, Wnt5a, Wnt6, Wnt7a, Wnt7b, Wnt8a, Wnt8b, Wnt9b, Wnt9a, Wnt10a, Wnt10b, Wnt11, Wnt16).
  Wnt1 group activates Fzd2 group.
  Gpc3 activates Igf2 and Wnt1 group.
  Igf2 activates Igf1r.
  Igf1r indirectly activates Mapk3/Mapk1 by phosphorylation.
  Shh/Ihh binds Heparan sulfate.
  Shh/Ihh activates Gpc3.
  Shh/Ihh dissociates from Ptch1.
  Ptch1 binds Smo.
  Itga2/Itgb1 activates Ptpn6 and Prkacb/Prkaca.
  Ptpn6 inhibits Kdr by dephosphorylation.
  Prkacb/Prkaca activates Ptk2 by phosphorylation.
  Ptk2 activates Mapk12 group (Mapk12, Mapk11, Mapk13, Mapk14).
  Mapk12 group activates Hspb2 by phosphorylation.
  Lum activates Faslg.
  Lum inhibits Mdm2 and Tgfb2.
  Faslg activates Fas.
  Tgfb2 indirectly activates Smad2 by phosphorylation.
  Mdm2 inhibits Tp53.
  Heparan sulfate binds Vegfa.
  Vegfa activates Kdr.

Genes
  Wnt2b (103734912): Wnt family member 2B [K00182]
  Wnt2 (103737375): Wnt family member 2 [K00182]
  Wnt3 (103724772): Wnt family member 3 [K00312]
  Wnt3a (103739037): Wnt family member 3A [K00312]
  Wnt4 (103746395): Wnt family member 4 [K00408]
  Wnt5b (103739374): Wnt family member 5B [K00444]
  Wnt5a (103749032): Wnt family member 5A [K00444]
  Wnt6 (103727729): Wnt family member 6 [K00445]
  Wnt7a (103730373): Wnt family member 7A [K00572]
  Wnt7b (103743417): Wnt family member 7B [K00572]
  Wnt8a (103735176): Wnt family member 8A [K00714]
  Wnt8b (103743982): Wnt family member 8B [K00714]
  Pik3cd (103733121): phosphatidylinositol-4,5-bisphosphate 3-kinase catalytic subunit delta [K00922; EC 2.7.1.153]
  Pik3ca (103738596): phosphatidylinositol-4,5-bisphosphate 3-kinase catalytic subunit alpha [K00922; EC 2.7.1.153]
  Pik3cb (103742946): phosphatidylinositol-4,5-bisphosphate 3-kinase catalytic subunit beta [K00922; EC 2.7.1.153]
  Wnt9b (103724773): Wnt family member 9B [K01064]
  Wnt9a (103740409): Wnt family member 9A [K01064]
  Plcg1 (103747244): phospholipase C gamma 1 [K01116; EC 3.1.4.11]
  Plau (103736932): plasminogen activator, urokinase [K01348; EC 3.4.21.73]
  Wnt10a (103727730): Wnt family member 10A [K01357]
  Wnt10b (103750565): Wnt family member 10B [K01357]
  103734205: cathepsin M-like [K01365; EC 3.4.22.15]
  103744689: cathepsin M-like [K01365; EC 3.4.22.15]
  Ctsv (103751610): cathepsin V [K01365; EC 3.4.22.15]
  Wnt11 (103743015): Wnt family member 11 [K01384]
  Mmp2 (103731682): matrix metallopeptidase 2 [K01398; EC 3.4.24.24]
  Mmp9 (103751232): matrix metallopeptidase 9 [K01403; EC 3.4.24.35]
  Wnt16 (103730604): Wnt family member 16 [K01558]
  Ctnnb1 (103747127): catenin beta 1 [K02105]
  103744668: caspase-3-like [K02187; EC 3.4.22.56]
  Casp3 (103750475): caspase 3 [K02187; EC 3.4.22.56]
  Fzd2 (103738297): frizzled class receptor 2 [K02235]
  Fzd3 (103729990): frizzled class receptor 3 [K02329]
  Fzd4 (103742963): frizzled class receptor 4 [K02354]
  Fzd5 (103744444): frizzled class receptor 5 [K02375]
  Fzd8 (103748031): frizzled class receptor 8 [K02375]
  Fzd6 (103748769): frizzled class receptor 6 [K02376]
  Fzd1 (103725249): frizzled class receptor 1 [K02432]
  Fzd7 (103736031): frizzled class receptor 7 [K02432]
  Pik3r2 (103726879): phosphoinositide-3-kinase regulatory subunit 2 [K02649]
  Pik3r3 (103730305): phosphoinositide-3-kinase regulatory subunit 3 [K02649]
  Pik3r1 (103738715): phosphoinositide-3-kinase regulatory subunit 1 [K02649]
  Prkca (103742202): protein kinase C alpha [K02677; EC 2.7.11.13]
  Hras (103751075): HRas proto-oncogene, GTPase [K02833]
  Fzd9 (103746251): frizzled class receptor 9 [K02842]
  Fzd10 (103750619): frizzled class receptor 10 [K02842]
  Rps6 (103743962): ribosomal protein S6 [K02991]
  Sos2 (103731514): SOS Ras/Rho guanine nucleotide exchange factor 2 [K03099]
  Sos1 (103743944): SOS Ras/Rac guanine nucleotide exchange factor 1 [K03099]
  Tnf (103724452): tumor necrosis factor [K03156]
  Wnt1 (103750567): Wnt family member 1 [K03209]
  Eif4b (103738387): eukaryotic translation initiation factor 4B [K03258]
  Drosha (103736220): drosha ribonuclease III [K03685; EC 3.1.26.3]
  Plaur (103749155): plasminogen activator, urokinase receptor [K03985]
  Prkacb (103728095): protein kinase cAMP-activated catalytic subunit beta [K04345; EC 2.7.11.11]
  Prkaca (103751850): protein kinase cAMP-activated catalytic subunit alpha [K04345; EC 2.7.11.11]
  Egfr (103748852): epidermal growth factor receptor [K04361; EC 2.7.10.1]
  Fgfr1 (103745770): fibroblast growth factor receptor 1 [K04362; EC 2.7.10.1]
  Grb2 (103732729): growth factor receptor bound protein 2 [K04364]
  Braf (103726107): B-Raf proto-oncogene, serine/threonine kinase [K04365; EC 2.7.11.1]
  Raf1 (103751450): Raf-1 proto-oncogene, serine/threonine kinase [K04366; EC 2.7.11.1]
  Map2k1 (103736801): mitogen-activated protein kinase kinase 1 [K04368; EC 2.7.12.2]
  Map2k2 (103737276): mitogen-activated protein kinase kinase 2 [K04369; EC 2.7.12.2]
  Mapk3 (103726390): mitogen-activated protein kinase 3 [K04371; EC 2.7.11.24]
  Mapk1 (103741442): mitogen-activated protein kinase 1 [K04371; EC 2.7.11.24]
  Elk1 (103741629): ELK1, ETS transcription factor [K04375]
  Myc (103743920): v-myc avian myelocytomatosis viral oncogene homolog [K04377]
  Faslg (103740694): Fas ligand [K04389]
  Fas (103738053): Fas cell surface death receptor [K04390]
  Rac1 (103726484): ras-related C3 botulinum toxin substrate 1 (rho family, small GTP binding protein Rac1) [K04392]
  Cdc42 (103746394): cell division cycle 42 [K04393]
  Pak1 (103743005): p21 (RAC1) activated kinase 1 [K04409; EC 2.7.11.1]
  103726600: filamin-B-like [K04437]
  Flna (103731216): filamin A [K04437]
  103752279: filamin-B [K04437]
  Mapk12 (103735473): mitogen-activated protein kinase 12 [K04441; EC 2.7.11.24]
  Mapk11 (103735474): mitogen-activated protein kinase 11 [K04441; EC 2.7.11.24]
  Mapk13 (103739659): mitogen-activated protein kinase 13 [K04441; EC 2.7.11.24]
  Mapk14 (103739660): mitogen-activated protein kinase 14 [K04441; EC 2.7.11.24]
  Tp53 (103752115): tumor protein p53 [K04451]
  Akt3 (103746884): AKT serine/threonine kinase 3 [K04456; EC 2.7.11.1]
  Akt2 (103750757): AKT serine/threonine kinase 2 [K04456; EC 2.7.11.1]
  Akt1 (103752536): AKT serine/threonine kinase 1 [K04456; EC 2.7.11.1]
  Smad2 (103727836): SMAD family member 2 [K04500]
  Ccnd1 (103751498): cyclin D1 [K04503]
  103743359: transforming protein RhoA-like [K04513]
  Rhoa (103750189): ras homolog family member A [K04513]
  Rock1 (103728977): Rho associated coiled-coil containing protein kinase 1 [K04514; EC 2.7.11.39]
  Camk2b (103734983): calcium/calmodulin dependent protein kinase II beta [K04515; EC 2.7.11.17]
  Camk2g (103736933): calcium/calmodulin dependent protein kinase II gamma [K04515; EC 2.7.11.17]
  Camk2d (103743264): calcium/calmodulin dependent protein kinase II delta [K04515; EC 2.7.11.17]
  Camk2a (103747079): calcium/calmodulin dependent protein kinase II alpha [K04515; EC 2.7.11.17]
  Dcn (103726377): decorin [K04660]
  Rps6kb2 (103725586): ribosomal protein S6 kinase B2 [K04688; EC 2.7.11.1]
  Rps6kb1 (103741760): ribosomal protein S6 kinase B1 [K04688; EC 2.7.11.1]
  Stat3 (103735896): signal transducer and activator of transcription 3 [K04692]
  Cbl (103727895): Cbl proto-oncogene [K04707; EC 2.3.2.27]
  Itpr1 (103751203): inositol 1,4,5-trisphosphate receptor type 1 [K04958]
  Itpr3 (103739696): inositol 1,4,5-trisphosphate receptor type 3 [K04960]
  Erbb2 (103743825): erb-b2 receptor tyrosine kinase 2 [K05083; EC 2.7.10.1]
  Erbb3 (103746501): erb-b2 receptor tyrosine kinase 3 [K05084; EC 2.7.10.1]
  Erbb4 (103744489): erb-b2 receptor tyrosine kinase 4 [K05085; EC 2.7.10.1]
  Igf1r (103749467): insulin like growth factor 1 receptor [K05087; EC 2.7.10.1]
  Kdr (103734390): kinase insert domain receptor [K05098; EC 2.7.10.1]
  Met (103737431): MET proto-oncogene, receptor tyrosine kinase [K05099; EC 2.7.10.1]
  Il12b (103724546): interleukin 12B [K05425]
  Vegfa (103730772): vascular endothelial growth factor A [K05448]
  Igf1 (103733723): insulin like growth factor 1 [K05459]
  Hgf (103730723): hepatocyte growth factor [K05460]
  Actg1 (103730387): actin gamma 1 [K05692]
  Actb (103748659): actin beta [K05692]
  Ptpn6 (103727492): protein tyrosine phosphatase, non-receptor type 6 [K05697; EC 3.1.3.48]
  Src (103752029): SRC proto-oncogene, non-receptor tyrosine kinase [K05704; EC 2.7.10.2]
  Fn1 (103727691): fibronectin 1 [K05717]
  Itgb1 (103745645): integrin subunit beta 1 [K05719]
  Ptk2 (103748419): protein tyrosine kinase 2 [K05725; EC 2.7.10.2]
  Vav3 (103730717): vav guanine nucleotide exchange factor 3 [K05730]
  Vav1 (103737178): vav guanine nucleotide exchange factor 1 [K05730]
  Vav2 (103742820): vav guanine nucleotide exchange factor 2 [K05730]
  103745151: guanine nucleotide exchange factor VAV [K05730]
  Tiam1 (103736475): T-cell lymphoma invasion and metastasis 1 [K05731]
  Slc9a1 (103737082): solute carrier family 9 member A1 [K05742]
  Pxn (103739977): paxillin [K05760]
  Rdx (103733898): radixin [K05762]
  Msn (103743136): moesin [K05763]
  103725694: 1-phosphatidylinositol 4,5-bisphosphate phosphodiesterase gamma-2-like [K05859; EC 3.1.4.11]
  Plcg2 (103748739): 1-phosphatidylinositol 4,5-bisphosphate phosphodiesterase gamma-2 [K05859; EC 3.1.4.11]
  Plce1 (103750131): phospholipase C epsilon 1 [K05860; EC 3.1.4.11]
  Hcls1 (103741962): hematopoietic cell-specific Lyn substrate 1 [K06106]
  Cttn (103751504): cortactin [K06106]
  Ptch1 (103751618): patched 1 [K06225]
  Smo (103744549): smoothened, frizzled class receptor [K06226]
  Col1a2 (103725222): collagen type I alpha 2 chain [K06236]
  Col1a1 (103738382): collagen type I alpha 1 chain [K06236]
  Vtn (103724488): vitronectin [K06251]
  Cd44 (103749501): CD44 molecule (Indian blood group) [K06256]
  Sdc1 (103726599): syndecan 1 [K06257]
  Ppp1ca (103725581): protein phosphatase 1 catalytic subunit alpha [K06269; EC 3.1.3.16]
  Ppp1cb (103730228): protein phosphatase 1 catalytic subunit beta [K06269; EC 3.1.3.16]
  Ppp1cc (103739088): protein phosphatase 1 catalytic subunit gamma [K06269; EC 3.1.3.16]
  Ppp1r12a (103749250): protein phosphatase 1 regulatory subunit 12A [K06270]
  Pdpk1 (103743959): 3-phosphoinositide dependent protein kinase 1 [K06276; EC 2.7.11.1]
  Cav1 (103737442): caveolin 1 [K06278]
  Itga2 (103734059): integrin subunit alpha 2 [K06481]
  Itga5 (103738966): integrin subunit alpha 5 [K06484]
  Itgav (103728788): integrin subunit alpha V [K06487]
  Itgb3 (103724762): integrin subunit beta 3 [K06493]
  Cd63 (103738828): CD63 molecule [K06497]
  Itgb5 (103741999): integrin subunit beta 5 [K06588]
  Cdkn1a (103739652): cyclin dependent kinase inhibitor 1A [K06625]
  Mdm2 (103745079): MDM2 proto-oncogene [K06643; EC 2.3.2.27]
  Mtor (103732897): mechanistic target of rapamycin [K07203; EC 2.7.11.1]
  Ptpn11 (103745559): protein tyrosine phosphatase, non-receptor type 11 [K07293; EC 3.1.3.48]
  Arhgef12 (103727935): Rho guanine nucleotide exchange factor 12 [K07532]
  Kras (103736717): KRAS proto-oncogene, GTPase [K07827]
  Nras (103734938): neuroblastoma RAS viral oncogene homolog [K07828]
  Rras (103743672): related RAS viral (r-ras) oncogene homolog [K07829]
  Rras2 (103750424): related RAS viral (r-ras) oncogene homolog 2 [K07830]
  Mras (103737601): muscle RAS oncogene homolog [K07831]
  Hpse (103744984): heparanase [K07964; EC 3.2.1.166]
  Hpse2 (103733180): heparanase 2 (inactive) [K07965; EC 3.2.1.-]
  Ezr (103739279): ezrin [K08007]
  Gpc1 (103730833): glypican 1 [K08107]
  Gpc3 (103728774): glypican 3 [K08109]
  Lum (103726385): lumican [K08122]
  Hif1a (103747967): hypoxia inducible factor 1 alpha subunit [K08268]
  Hbegf (103743072): heparin binding EGF like growth factor [K08523]
  Esr1 (103745757): estrogen receptor 1 [K08550]
  Araf (103741627): A-Raf proto-oncogene, serine/threonine kinase [K08845; EC 2.7.11.1]
  Twist2 (103730825): twist family bHLH transcription factor 2 [K09069]
  Tfap4 (103744483): transcription factor AP-4 [K09108]
  Ank2 (103734682): ankyrin 2 [K09255]
  Ank3 (103746555): ankyrin 3 [K09259]
  Hoxd10 (103751771): homeobox D10 [K09295]
  Hspb2 (103733885): heat shock protein family B (small) member 2 [K09543]
  Gab1 (103742387): GRB2 associated binding protein 1 [K09593]
  Tlr2 (103750991): toll like receptor 2 [K10159]
  Tlr4 (103734505): toll like receptor 4 [K10160]
  Nanog (103727571): Nanog homeobox [K10164]
  103749415: ankyrin-1 [K10380]
  Shh (103745341): sonic hedgehog [K11988]
  Ihh (103727737): indian hedgehog [K11989]
  Ppp1r12b (103731836): protein phosphatase 1 regulatory subunit 12B [K12329]
  Arhgef1 (103744614): Rho guanine nucleotide exchange factor 1 [K12330]
  Frs2 (103726237): fibroblast growth factor receptor substrate 2 [K12461]
  Ddx5 (103740926): DEAD-box helicase 5 [K12823; EC 5.6.2.7]
  Cav2 (103737451): caveolin 2 [K12958]
  Cav3 (103751406): caveolin 3 [K12959]
  Tgfb1 (103751514): transforming growth factor beta 1 [K13375]
  Tgfb2 (103728817): transforming growth factor beta 2 [K13376]
  Igf2 (103738988): insulin like growth factor 2 [K13769]
  Sdc4 (103735573): syndecan 4 [K16338]
  Iqgap1 (103749878): IQ motif containing GTPase activating protein 1 [K16848]
  Thbs1 (103727450): thrombospondin 1 [K16857]
  Pdcd4 (103743993): programmed cell death protein 4 [K16865]
  Timp3 (103742111): TIMP metallopeptidase inhibitor 3 [K16866]
  Nudt16l1 (103744622): NUDT16-like protein 1 [K16867]
  Rock2 (103747607): Rho associated coiled-coil containing protein kinase 2 [K17388; EC 2.7.11.39]
  Ppp1r12c (103744825): protein phosphatase 1 regulatory subunit 12C [K17457]
  Fgf2 (103746947): fibroblast growth factor 2 [K18497]
  Prkcb (103746928): protein kinase C beta [K19662; EC 2.7.11.13]
  Prkcg (103729666): protein kinase C gamma [K19663; EC 2.7.11.13]
